A pathway in Danio rerio.

Interactions:
- Specialized: Somatic hypermutaion V(D)J recombination Class switching leads to Double-strand breaks (PMID 15668327)
- Double-strand breaks leads to Bulky DNA lesion
- Double-strand breaks leads to Chromatin alteration
- Double-strand breaks leads to atr
- Bulky DNA lesion leads to Blocked replication (PMID 15343279)
- Bulky DNA lesion leads to Blocked transcription (PMID 15343279)
- Blocked replication leads to atr (PMID 15343279)
- atr leads to CU459186.5
- atr leads to BRCA1
- atr leads to chek1
- CU459186.5 leads to DNA repair (dashed line)
- BRCA1 leads to DNA repair (dashed line)
- chek1 inhibits tlk1b:tlk2 complex
- chek1 leads to abl1 (PMID 18004398, 17568790, 16805667, 17943134, 15688066, 17128209, 17380161, 17768402)
- chek1 inhibits cdc25b (PMID 17568790, 16921403, 15339658, 17060944, 15545627)
- chek1 inhibits CDC25C
- tlk1b:tlk2 complex leads to Chromatin remodeling (dashed line)
- abl1 leads to rad52 (PMID 18004398, 17568790, 16805667, 17943134, 15688066, 17128209, 17380161, 17768402)
- abl1 leads to rad51 (PMID 18004398, 17568790, 16805667, 17943134, 15688066, 17128209, 17380161, 17768402)
- rad52 leads to DNA repair (PMID 18004398, 17568790, 16805667, 17943134, 15688066, 17128209, 17380161, 17768402)
- rad51 leads to DNA repair (PMID 18004398, 17568790, 16805667, 17943134, 15688066, 17128209, 17380161, 17768402)
- cdc25b leads to cdk6:ccndx:ccnd1:cdk5:cdk4:ccnd2b complex
- cdk6:ccndx:ccnd1:cdk5:cdk4:ccnd2b complex inhibits cdk2:ccne1:ccne2 complex
- CDC25C leads to G2/M checkpoint (dashed line)
- Blocked transcription leads to atr (PMID 15343279)
- Chromatin alteration leads to atm
- atm <-> mre11a:rad50:nbn complex
- atm leads to CU459186.5
- atm leads to BRCA1
- atm leads to chek2 (PMID 14993903)
- atm leads to tp53 (PMID 14993903)
- atm leads to fancd2
- atm leads to creb1b
- atm leads to smc1al
- chek2 leads to PML
- chek2 leads to cdc25b (inhibited by mycb; PMID 19111245)
- chek2 inhibits CDC25C
- chek2 leads to e2f1
- e2f1 leads to [G1/S transition] (PMID 19111245)
- [G1/S transition] leads to Cell-cycle progression (dashed line; PMID 19111245)
- tp53 leads to TP53AIP1:PMAIP1:BBC3:baxa (LOC100004321) complex
- tp53 leads to FAS:PIDD:tnfrsf1b complex
- tp53 leads to ddb2:sesn1:rrm2b:gadd45gb.1:gadd45bb:gadd45aa complex
- tp53 inhibits LO018430.2
- tp53 leads to SFN
- tp53 leads to [DNA damage ATM dependent] (dashed line)
- tp53 leads to cdkn1a
- tp53 inhibits ccnb1:ccnb3:ccnb2 complex
- tp53 leads to gadd45aa:gadd45bb:gadd45gb.1 complex
- tp53 inhibits cdk1
- TP53AIP1:PMAIP1:BBC3:baxa (LOC100004321) complex leads to CYCS (PMID 15719025)
- CYCS leads to casp9 (PMID 15719025, 14634621)
- casp9 leads to casp3b (PMID 15719025, 14634621)
- casp3b leads to [Apoptosis] (dashed line; PMID 15719025, 14634621)
- FAS:PIDD:tnfrsf1b complex leads to CASP8 (PMID 15719025)
- CASP8 leads to BID (PMID 15719025, 14634621)
- CASP8 leads to casp3b (PMID 15719025)
- BID leads to CYCS (PMID 14634621)
- ddb2:sesn1:rrm2b:gadd45gb.1:gadd45bb:gadd45aa complex leads to [DNA repair and damage prevention] (dashed line)
- SFN inhibits G2/M transition (PMID 19111245)
- G2/M transition leads to Cell-cycle progression (dashed line; PMID 19111245)
- cdkn1a inhibits cdk1
- cdkn1a inhibits cdk2:ccne1:ccne2 complex
- cdk1 inhibits G2/M checkpoint (dashed line)
- ccnb1:ccnb3:ccnb2 complex leads to cdk1
- gadd45aa:gadd45bb:gadd45gb.1 complex inhibits cdk1
- fancd2 inhibits [Cell cycle] (dashed line)
- creb1b leads to [Cell survival] (dashed line)
- smc1al inhibits [Cell cycle] (dashed line)
- Endogenous: Collapsed replication forks Single stranded DNA replication breaks Free radicals (ROS) leads to Double-strand breaks (PMID 15668327)
- Exogenous: Cigarette smoke Caffeine Radiation (UV) Clastogenes Genotoxic drugs (Hypoxia) leads to DNA adduct
- Exogenous: Cigarette smoke Caffeine Radiation (UV) Clastogenes Genotoxic drugs (Hypoxia) leads to Double-strand breaks (PMID 15668327)
- DNA adduct leads to Double-strand breaks
- apaf1 leads to casp9 (PMID 15719025, 14634621)
- Replication stress leads to atr (promoted by rpa2, ATRIP)
- Alkylating agents leads to atm
- Alkylating agents leads to atr
- 7-hydroxystaurosporine inhibits chek1
- Caffeine inhibits atm (PMID 18004398, 17568790, 16805667, 17943134, 15688066, 17128209, 17380161, 17768402)
- Caffeine inhibits atr (PMID 18004398, 17568790, 16805667, 17943134, 15688066, 17128209, 17380161, 17768402)
- mdm2 inhibits tp53 (PMID 14730303)
- ROS leads to tp53
- 9-1-1 complex (HUS1B:rad1:rad9a complex) leads to chek1
- ROS inhibits Estradiol (PMID 19111245)
- Estradiol leads to cdkn1bb
- Estradiol leads to mycb (PMID 19111245)
- Estradiol leads to cdk6:ccndx:ccnd1:cdk5:cdk4:ccnd2b complex (PMID 19111245)
- cdkn1bb leads to SFN (PMID 19111245)
- prkdc inhibits chek2
- rad17:rfc1 complex leads to chek1
- rb1:e2f1 complex leads to e2f1 (promoted by cdk2:ccne1:ccne2 complex; PMID 19111245)
- rb1:e2f1 complex leads to [Senescence] (dashed line)
- rb1:e2f1 complex leads to rb1 (PMID 19111245)

Genes and proteins (61): rb1, LO018430.2, casp8, hus1, ccnb1, mre11a, chek1, atr, cdkn1a, rad52, mycb, casp3b, mdm2, cdk6, ddb2, ccndx, CU459186.5, rad1, fancd2, gadd45aa, fas, ccnd1, rad9a, cdk1, gadd45bb, cdk5, pmaip1, ccnb3, sesn1, rad51, rrm2b, cdkn1bb, cdk2, gadd45gb.1, atrip, bbc3, rpa2, rad50, tp53, tlk1b, cdk4, ccne1, tnfrsf1b, LOC100004321, rad17, chek2, smc1al, creb1b, abl1, e2f1, prkdc, apaf1, casp9, ccnb2, tlk2, cdc25b, nbn, ccne2, ccnd2b, atm, rfc1

Metabolites: Caffeine (Chemspider 2424), 7-hydroxystaurosporine (Chemspider 65225), Estradiol (CHEBI:16469), Alkylating agents (CHEBI:22333)

Pathway name: DNA damage response
Organism: Danio rerio. WikiPathways WP707.
This pathway was inferred from Homo sapiens pathway WP707.gpml (WP707_r141134) with a 82.0% conversion rate.
Classified as: p53 signaling pathway; DNA damage response pathway; stress response pathway

This is the first pathway out of two pathways which deals with DNA damage response. It has two central gene products (ATM and ATR) which are connected to the sources of DNA damage (in blue). The two central genes can be divides furthermore into their most important genes. In the ATM pathway are the most important genes TP53 and CHEK2 and on the other hand in the ATR pathway is this CHEK1. 
If it is not mentioned different, the processes take place in the cell cytoplasm.
The goal of this first pathway is to give an overview of the most important gene products, processes and changes in the cell condition through the DNA damage response pathway and at the same time to keep it clearly arranged.

Proteins on this pathway have targeted assays available via the CPTAC Assay Portal.

Linked pathways: Cell survival; DNA repair and damage prevention; DNA damage ATM dependent; G1/S transition; Cell cycle; Senescence; Apoptosis
Diagram labels: Legend; Change in cell condition; Mitochondrion; DNA damage source
Literature for components:
- LO018430.2: PMID 28339062
References:
- Cory S et al. (2003) The Bcl-2 family: roles in cell survival and oncogenesis. Oncogene. PMID 14634621
- Sherr CJ et al. (2004) Living with or without cyclins and cyclin-dependent kinases. Genes Dev. PMID 15545627
- Gil J et al. (2006) Regulation of the INK4b-ARF-INK4a tumour suppressor locus: all for one or one for all. Nat Rev Mol Cell Biol. PMID 16921403
- Wang W (2007) Emergence of a DNA-damage response network consisting of Fanconi anaemia and BRCA proteins. Nat Rev Genet. PMID 17768402
- Pagano M et al. (2004) Wagging the dogma; tissue-specific cell cycle control in the mouse embryo. Cell. PMID 15339658
- Antoni L et al. (2007) CHK2 kinase: cancer susceptibility and cancer therapy - two sides of the same coin? Nat Rev Cancer. PMID 18004398
- Vousden KH et al. (2007) p53 in health and disease. Nat Rev Mol Cell Biol. PMID 17380161
- Ljungman M et al. (2004) Transcription - guarding the genome by sensing DNA damage. Nat Rev Cancer. PMID 15343279
- Sparmann A et al. (2006) Polycomb silencers control cell fate, development and cancer. Nat Rev Cancer. PMID 17060944
- Lahav G et al. (2004) Dynamics of the p53-Mdm2 feedback loop in individual cells. Nat Genet. PMID 14730303
- Zhou BB et al. (2004) Targeting the checkpoint kinases: chemosensitization versus chemoprotection. Nat Rev Cancer. PMID 14993903
- Gong H et al. (2017) p53/microRNA-374b/AKT1 regulates colorectal cancer cell apoptosis in response to DNA damage DOI: 10.3892/ijo.2017.3922. PMID 28339062
- Harrison JC et al. (2006) Surviving the breakup: the DNA damage checkpoint. Annu Rev Genet. PMID 16805667
- Chargari C et al. (2009) Concurrent hormone and radiation therapy in patients with breast cancer: what is the rationale? Lancet Oncol. PMID 19111245
- Sengupta S et al. (2005) p53: traffic cop at the crossroads of DNA repair and recombination. Nat Rev Mol Cell Biol. PMID 15688066
- Boutros R et al. (2007) CDC25 phosphatases in cancer cells: key players? Good targets? Nat Rev Cancer. PMID 17568790
- Toledo F et al. (2006) Regulating the p53 pathway: in vitro hypotheses, in vivo veritas. Nat Rev Cancer. PMID 17128209
- Reshmi SC et al. (2005) Chromosomal instability in oral cancer cells. J Dent Res. PMID 15668327
- Strasser A (2005) The role of BH3-only proteins in the immune system. Nat Rev Immunol. PMID 15719025
- Löbrich M et al. (2007) The impact of a negligent G2/M checkpoint on genomic instability and cancer induction. Nat Rev Cancer. PMID 17943134